Solute transport > carrier-mediated transport > MOP superfamily > MATE family
Setaria viridis, MapMan bin assignment (PLAZA 5.0)

Identifier: 24.2.4.1
Parent bin: Solute transport > carrier-mediated transport > MOP superfamily
Child terms with annotated genes: Solute transport > carrier-mediated transport > MOP superfamily > MATE family > metabolite transporter (DTX) (60); Solute transport > carrier-mediated transport > MOP superfamily > MATE family > metabolite transporter (EDS5) (1); Solute transport > carrier-mediated transport > MOP superfamily > MATE family > metal-citrate complex transporter (FRD) (8)

Solute transport > carrier-mediated transport > MOP superfamily > MATE family > metabolite transporter (DTX) (60):
LOC117843328, LOC117842232, LOC117836568, LOC117841974, Sevir.6G179666, LOC117855847, LOC117859896, LOC117851731, LOC117836960, LOC117855639, LOC117839585, LOC117864404, LOC117854972, LOC117842660, LOC117860854, Sevir.1G129932, LOC117860988, LOC117852778, LOC117839808, LOC117865053, LOC117851829, Sevir.2G342800, LOC117866788, LOC117854920, Sevir.5G337300,
LOC117842440, Sevir.2G249200, LOC117843117, LOC117835556, LOC117842741, LOC117859023, LOC117860272, LOC117862072, Sevir.4G167900, LOC117836477, LOC117849506, LOC117845292, LOC117837526, LOC117859289, LOC117854870, LOC117864518, LOC117843337, LOC117862423, LOC117833070, LOC117845034, LOC117835938, LOC117855687, LOC117862882, LOC117839646, LOC117839929,
LOC117853494, LOC117836201, LOC117839084, LOC117839510, LOC117846887, Sevir.1G129899, LOC117841087, LOC117836393, LOC117840959, LOC117848920

Solute transport > carrier-mediated transport > MOP superfamily > MATE family > metabolite transporter (EDS5) (1):
LOC117852546

Solute transport > carrier-mediated transport > MOP superfamily > MATE family > metal-citrate complex transporter (FRD) (8):
LOC117833200, LOC117837423, LOC117840396, LOC117845511, LOC117857487, LOC117864958, Sevir.5G434700, Sevir.5G434800
